L-tryptophan biosynthesis in Filobasidium floriforme

Class: Amino-acid biosynthesis. Proteins placed by automatic annotation (unreviewed entries).

Sub-pathway: L-tryptophan from chorismate
Step 4 of 5: indole-3-glycerol-phosphate synthase (EC 4.1.1.48); phosphoribosylanthranilate isomerase (EC 5.3.1.24); anthranilate synthase (EC 4.1.3.27). Genes: FFLO_00112 (A0A8K0JS97)
  1-(2-carboxyphenylamino)-1-deoxy-D-ribulose 5-phosphate + H(+) = (1S,2R)-1-C-(indol-3-yl)glycerol 3-phosphate + CO2 + H2O [RHEA:23476]
  N-(5-phospho-beta-D-ribosyl)anthranilate = 1-(2-carboxyphenylamino)-1-deoxy-D-ribulose 5-phosphate [RHEA:21540]
  chorismate + L-glutamine = anthranilate + pyruvate + L-glutamate + H(+) [RHEA:21732]
Step 5 of 5: tryptophan synthase (EC 4.2.1.20). Genes: FFLO_04909 (A0A8K0JHT4)
  (1S,2R)-1-C-(indol-3-yl)glycerol 3-phosphate + L-serine = D-glyceraldehyde 3-phosphate + L-tryptophan + H2O [RHEA:10532]
